A KEGG organism pathway
Organism: Puccinia graminis (Eukaryotes > Fungi > Basidiomycetes > Pucciniomycetes)
Projected from a reference pathway through KEGG orthologs, so not all of it need apply to this organism.

## Genes
- PGTG_11714: hypothetical protein [K12200]
- PGTG_05909: hypothetical protein [K12197]
- PGTG_18210: hypothetical protein [K12197]
- PGTG_11742: hypothetical protein [K12194]
- PGTG_01186: hypothetical protein [K15053]
- PGTG_05803: vacuolar protein sorting-associated protein 4 [K12196]
- PGTG_14838: hypothetical protein [K12183]

This pathway is Virion - Hepatitis viruses - Puccinia graminis.
KEGG pathway pgr03272
Class: Genetic Information Processing > Information processing in viruses
